A KEGG organism pathway
Organism: Candidatus Midichloria mitochondrii (Prokaryotes > Bacteria > Alphaproteobacteria > Midichloria)
The steps and any description are KEGG's general ones. This genome's genes are matched to them by orthology.

Genes:
- yidC (midi_01064): putative inner membrane protein translocase component YidC [K03217]
- midi_00498: preprotein translocase SecE subunit [K03073]
- secG (midi_00709): preprotein translocase subunit SecG [K03075]
- secY (midi_00043): preprotein translocase subunit SecY [K03076]
- yajC (midi_00885): preprotein translocase subunit YajC [K03210]
- secA (midi_00255): preprotein translocase subunit SecA [K03070; EC 7.4.2.8]
- midi_00151: signal recognition particle docking protein FtsY [K03110]
- secB (midi_00367): protein-export protein SecB [K03071]
- midi_00847: signal recognition particle protein [K03106; EC 3.6.5.4]

The pathway described above: Quorum sensing - Candidatus Midichloria mitochondrii
KEGG pathway mmn02024
Class: Cellular Processes > Cellular community - prokaryotes

Quorum sensing (QS) is a regulatory system that allows bacteria to share information about cell density and adjust gene expression accordingly. All QS bacteria produce and release chemical signal molecules called autoinducers (AIs) that increase in concentration as a function of cell density. The most commonly studied AIs belong to one of the following three categories: acylated homoserine lactones, also referred to as AI-1, used by Gram-negative bacteria; peptide signals, used by Gram-positive bacteria; and AI-2, used by both Gram-negative and Gram-positive bacteria. QS can be divided into at least 4 steps: production of AIs by the bacterial cell; release of AIs, either actively or passively, into the surrounding environment; recognition of AIs by specific receptors; and leading to changes in gene regulation once they exceed a threshold concentration. The processes controlled by QS include virulence, competence, conjugation, antibiotic production, motility, sporulation, and biofilm formation.
